Organism: Amycolatopsis antarctica. Proteins placed by automatic annotation (unreviewed entries).

Sub-pathway: dUMP from dCTP
Step 1 of 1: dCTP deaminase (dUMP-forming) (EC 3.5.4.30). Genes: dcd (CFN78_14175, A0A263D3G8)
  dCTP + 2 H2O = dUMP + NH4(+) + diphosphate [RHEA:19205]

Sub-pathway: dUMP from dCTP (dUTP route)
Step 2 of 2: dUTP diphosphatase (EC 3.6.1.23). Genes: dut (CFN78_05710, A0A263D891)
  dUTP + H2O = dUMP + diphosphate + H(+) [RHEA:10248]

Pathway: dUMP biosynthesis (pyrimidine metabolism) in Amycolatopsis antarctica.
